One subsystem of EMBL GEMs Mahella australiensis 50 1 BON, a genome-scale metabolic model of Mahella australiensis 50 1 BON: 8 reactions and 11 genes.
The model file names no subsystems; reactions are grouped by the subsystem or pathway that their identifiers have in BiGG, VMH, KEGG or MetaCyc, so a group may be only a fragment of its pathway.

1. Acetaldehyde dehydrogenase (acetylating), EC 1.2.1.10
   Acetaldehyde + CoA + NAD+ <-> Acetyl-CoA + H+ + NADH  (cytosol)
   Genes: WP_013781927.1

2. Phosphotransacetylase, EC 2.3.1.8
   Acetyl-CoA + Phosphate <-> Acetyl phosphate + CoA  (cytosol)
   Genes: WP_013781309.1

3. Acetate kinase, EC 2.7.2.15
   Acetate + ATP <-> Acetyl phosphate + ADP  (cytosol)
   Genes: WP_013780448.1 or WP_013780459.1 or WP_013781308.1

4. Aldose reductase (acetol)
   Acetol + H+ + NADPH -> (S)-Propane-1,2-diol + NADP+  (cytosol)

5. Lactate racemase, EC 5.1.2.1
   L-Lactate <-> D-Lactate  (cytosol)
   Genes: WP_013782265.1

6. Sodium transport out via ABC system, EC 3.6.3.15, 3.6.3.7
   ATP [cytosol] + H2O [cytosol] + Sodium [cytosol] -> ADP [cytosol] + H+ [cytosol] + Phosphate [cytosol] + Sodium [extracellular space]
   Genes: WP_013781792.1 and WP_013781793.1

7. Oxaloacetate decarboxylase, EC 4.1.1.3
   H+ + Oxaloacetate -> CO2 + Pyruvate  (cytosol)
   Genes: WP_013780594.1

8. Pyruvate formate lyase, EC 2.3.1.54
   CoA + Pyruvate -> Acetyl-CoA + Formate  (cytosol)
   Genes: WP_013781909.1 or (WP_013781908.1 and WP_013781909.1)

Subsystem: Pyruvate metabolism